Protoporphyrin-IX biosynthesis in Corynebacterium renale

Class: Porphyrin-containing compound metabolism. Proteins placed by automatic annotation (unreviewed entries).

Sub-pathway: 5-aminolevulinate from L-glutamyl-tRNA(Glu)
Step 1 of 2: glutamyl-tRNA reductase (EC 1.2.1.70). Genes: hemA (ATK06_0383, A0A2A9DKV6)
  (S)-4-amino-5-oxopentanoate + tRNA(Glu) + NADP(+) = L-glutamyl-tRNA(Glu) + NADPH + H(+) [RHEA:12344]
Step 2 of 2: glutamate-1-semialdehyde 2,1-aminomutase (EC 5.4.3.8). Genes: hemL (ATK06_0368, A0A2A9DL33)
  (S)-4-amino-5-oxopentanoate = 5-aminolevulinate [RHEA:14265]

Sub-pathway: coproporphyrinogen-III from 5-aminolevulinate
Step 1 of 4: porphobilinogen synthase (EC 4.2.1.24). Genes: ATK06_0379 (A0A2A9DL56)
  2 5-aminolevulinate = porphobilinogen + 2 H2O + H(+) [RHEA:24064]
Step 4 of 4: uroporphyrinogen decarboxylase (EC 4.1.1.37). Genes: hemE (ATK06_0375, A0A2A9DN31)
  uroporphyrinogen III + 4 H(+) = coproporphyrinogen III + 4 CO2 [RHEA:19865]
